# Riboflavin metabolism - Endomicrobium proavitum
KEGG pathway epo00740
Organism: Endomicrobium proavitum (Prokaryotes > Bacteria > Elusimicrobiota > Endomicrobium)
Projected from a reference pathway through KEGG orthologs, so not all of it need apply to this organism.
Class: Metabolism > Metabolism of cofactors and vitamins

Riboflavin biosynthesis, plants and bacteria, GTP => riboflavin/FMN/FAD (module M00125, partly present)
(1) GTP => 2,5-Diamino-6-(5-phospho-D-ribosylamino)pyrimidin-4(3H)-one. GTP + 4 H2O <=> Formate + 2,5-Diamino-6-(5-phospho-D-ribosylamino)pyrimidin-4(3H)-one + 2 Orthophosphate (R00425, EC 3.5.4.25). Catalysed by 3,4-dihydroxy 2-butanone 4-phosphate synthase / GTP cyclohydrolase II: ribBA (Epro_0584).
(2) 2,5-Diamino-6-(5-phospho-D-ribosylamino)pyrimidin-4(3H)-one => 5-Amino-6-(5'-phosphoribosylamino)uracil. 2,5-Diamino-6-(5-phospho-D-ribosylamino)pyrimidin-4(3H)-one + H2O <=> 5-Amino-6-(5'-phosphoribosylamino)uracil + Ammonia (R03459, EC 3.5.4.26). Catalysed by diaminohydroxyphosphoribosylaminopyrimidine deaminase / 5-amino-6-(5-phosphoribosylamino)uracil reductase: ribD (Epro_0586).
(3) 5-Amino-6-(5'-phosphoribosylamino)uracil => 5-Amino-6-(5'-phospho-D-ribitylamino)uracil. 5-Amino-6-(5'-phospho-D-ribitylamino)uracil + NADP+ <=> 5-Amino-6-(5'-phosphoribosylamino)uracil + NADPH + H+ (R03458, EC 1.1.1.193). Catalysed by diaminohydroxyphosphoribosylaminopyrimidine deaminase / 5-amino-6-(5-phosphoribosylamino)uracil reductase: ribD.
(4) 5-Amino-6-(5'-phospho-D-ribitylamino)uracil => 5-Amino-6-(1-D-ribitylamino)uracil. Reaction R07280. No gene is listed for this step.
(5) New starting compound: D-Ribulose 5-phosphate => L-3,4-Dihydroxybutan-2-one 4-phosphate. D-Ribulose 5-phosphate <=> L-3,4-Dihydroxybutan-2-one 4-phosphate + Formate (R07281, EC 4.1.99.12). Catalysed by 3,4-dihydroxy 2-butanone 4-phosphate synthase / GTP cyclohydrolase II: ribBA.
(6) 5-Amino-6-(1-D-ribitylamino)uracil + L-3,4-Dihydroxybutan-2-one 4-phosphate => 6,7-Dimethyl-8-(D-ribityl)lumazine. 5-Amino-6-(1-D-ribitylamino)uracil + L-3,4-Dihydroxybutan-2-one 4-phosphate <=> 6,7-Dimethyl-8-(D-ribityl)lumazine + 2 H2O + Orthophosphate (R04457, EC 2.5.1.78). Catalysed by 6,7-dimethyl-8-ribityllumazine synthase: ribE (Epro_0583).
(7) 6,7-Dimethyl-8-(D-ribityl)lumazine => Riboflavin. 2 6,7-Dimethyl-8-(D-ribityl)lumazine <=> Riboflavin + 5-Amino-6-(1-D-ribitylamino)uracil (R00066, EC 2.5.1.9). Catalysed by riboflavin synthase: ribE (Epro_0585).
(8) Riboflavin => FMN. ATP + Riboflavin <=> ADP + FMN (R00549, EC 2.7.1.26). Catalysed by riboflavin kinase / FMN adenylyltransferase: ribF (Epro_0790).
(9) FMN => FAD. ATP + FMN <=> Diphosphate + FAD (R00161, EC 2.7.7.2). Catalysed by riboflavin kinase / FMN adenylyltransferase: ribF.

Further reactions
- Dimethylallyl diphosphate => Dimethylallyl phosphate. Dimethylallyl diphosphate + H2O <=> Dimethylallyl phosphate + Orthophosphate (R12896, EC 3.6.1.-). Catalysed by ADP-ribose diphosphatase: nudF (Epro_0605).
- Prenol => Dimethylallyl phosphate. Prenol + ATP <=> Dimethylallyl phosphate + ADP (R12897, EC 2.7.1.-). Catalysed by hydroxyethylthiazole kinase: thiM (Epro_0509).
